One subsystem of AGORA2 Anaerostipes sp 3 2 56FAA, a genome-scale metabolic model of Anaerostipes sp 3 2 56FAA, version 2.01: 13 reactions and 23 genes.

1. aspartate kinase, irreversible
   L-aspartate + ATP => 4-Phospho-L-aspartate + ADP  (cytosol)
   Genes: 665937.3.1134.peg or 665937.3.1737.peg

2. aspartate-semialdehyde dehydrogenase, EC 1.2.1.11
   L-Aspartate 4-semialdehyde + NADP+ + phosphate <=> 4-Phospho-L-aspartate + H+ + NADPH  (cytosol)
   Genes: 665937.3.1008_2.peg

3. Glycine Hydroxymethyltransferase, Reversible, EC 2.1.2.1
   L-serine + 5,6,7,8-Tetrahydrofolate <=> Glycine + H2O + 5,10-Methylenetetrahydrofolate  (cytosol)
   Genes: 665937.3.1135.peg

4. homoserine dehydrogenase (NADH), EC 1.1.1.3
   L-homoserine + NAD+ <=> L-Aspartate 4-semialdehyde + H+ + NADH  (cytosol)
   Genes: 665937.3.1739.peg or 665937.3.1943.peg or 665937.3.1949.peg or 665937.3.1950.peg or 665937.3.220.peg

5. homoserine dehydrogenase (NADPH), EC 1.1.1.3
   L-homoserine + NADP+ <=> L-Aspartate 4-semialdehyde + H+ + NADPH  (cytosol)
   Genes: 665937.3.1739.peg or 665937.3.1943.peg or 665937.3.1949.peg or 665937.3.1950.peg or 665937.3.220.peg

6. homoserine kinase, EC 2.7.1.39
   ATP + L-homoserine => ADP + H+ + O-phosphonato-L-homoserine(2-)  (cytosol)
   Genes: 665937.3.1738_7.peg

7. Threonine Synthase, EC 4.2.3.1
   H2O + O-phosphonato-L-homoserine(2-) => phosphate + L-threonine  (cytosol)
   Genes: 665937.3.67.peg

8. L-threonine dehydrogenase, EC 1.1.1.103
   NAD+ + L-threonine => L-2-amino-3-oxobutanoic acid + H+ + NADH  (cytosol)
   Genes: 665937.3.3493.peg

9. L-2-amino-3-oxobutanoate decarboxylation (spontaneous), EC 1.1.1.381
   L-2-amino-3-oxobutanoic acid + H+ => ammonioacetone + CO2  (cytosol)

10. aminopropanol dehydrogenase, EC 1.1.1.75
   ammonioacetone + H+ + NADH => 1-Aminopropan-2-ol + NAD+  (cytosol)

11. L-Threonine Deaminase, EC 4.3.1.19
   L-threonine => 2-Oxobutanoate + Ammonium  (cytosol)
   Genes: 665937.3.2343_2.peg or 665937.3.2586_1.peg or 665937.3.2587_1.peg

12. 3-Phospho-D-glycerateNAD+ 2-oxidoreductase, EC 1.1.1.95
   3-Phospho-D-glycerate + NAD+ <=> 3-phosphonatooxypyruvate(3-) + H+ + NADH  (cytosol)
   Genes: 665937.3.2050.peg or 665937.3.2564.peg or 665937.3.2957.peg or 665937.3.32.peg or 665937.3.3309.peg or 665937.3.633.peg or 665937.3.952.peg

13. Phosphoserine Transaminase, EC 2.6.1.52
   3-phosphonatooxypyruvate(3-) + L-glutamate => 2-Oxoglutarate + O-Phospho-L-serine  (cytosol)
   Genes: 665937.3.1007_2.peg

Subsystem: Glycine, serine, alanine, and threonine metabolism